# Peptidoglycan biosynthesis - Aerococcus tenax
KEGG pathway atj00550
Organism: Aerococcus tenax (Prokaryotes > Bacteria > Bacilli > Aerococcus)
Genes are placed on KEGG's reference pathway by orthology. The organism may not use every step.
Class: Metabolism > Glycan biosynthesis and metabolism

Reactions
UDP-N-acetyl-alpha-D-glucosamine => UDP-N-acetyl-3-(1-carboxyvinyl)-D-glucosamine. Phosphoenolpyruvate + UDP-N-acetyl-alpha-D-glucosamine <=> UDP-N-acetyl-3-(1-carboxyvinyl)-D-glucosamine + Orthophosphate (R00660, EC 2.5.1.7). Catalysed by UDP-N-acetylglucosamine 1-carboxyvinyltransferase: DBT50_0000955, murA (DBT50_003070).
UDP-N-acetyl-3-(1-carboxyvinyl)-D-glucosamine => UDP-N-acetylmuramate. UDP-N-acetylmuramate + NAD+ <=> UDP-N-acetyl-3-(1-carboxyvinyl)-D-glucosamine + NADH + H+ (R03191, EC 1.3.1.98). Catalysed by UDP-N-acetylmuramate dehydrogenase: murB (DBT50_005755).
UDP-N-acetylmuramate => UDP-N-acetylmuramoyl-L-alanine. ATP + UDP-N-acetylmuramate + L-Alanine <=> ADP + Orthophosphate + UDP-N-acetylmuramoyl-L-alanine (R03193, EC 6.3.2.8). Catalysed by UDP-N-acetylmuramate--alanine ligase: murC (DBT50_005915).
UDP-N-acetylmuramoyl-L-alanine => UDP-N-acetylmuramoyl-L-alanyl-D-glutamate. ATP + UDP-N-acetylmuramoyl-L-alanine + D-Glutamate <=> ADP + Orthophosphate + UDP-N-acetylmuramoyl-L-alanyl-D-glutamate (R02783, EC 6.3.2.9). Catalysed by UDP-N-acetylmuramoylalanine--D-glutamate ligase: murD (DBT50_009095).
UDP-N-acetylmuramoyl-L-alanyl-D-glutamate => UDP-N-acetylmuramoyl-L-alanyl-gamma-D-glutamyl-L-lysine. ATP + UDP-N-acetylmuramoyl-L-alanyl-D-glutamate + L-Lysine <=> ADP + Orthophosphate + UDP-N-acetylmuramoyl-L-alanyl-gamma-D-glutamyl-L-lysine (R02786, EC 6.3.2.7). Catalysed by UDP-N-acetylmuramoyl-L-alanyl-D-glutamate-L-lysine ligase: DBT50_009000.
UDP-N-acetylmuramoyl-L-alanyl-gamma-D-glutamyl-L-lysine + D-Alanyl-D-alanine => UDPMurNAc(oyl-L-Ala-D-gamma-Glu-L-Lys-D-Ala-D-Ala). ATP + UDP-N-acetylmuramoyl-L-alanyl-gamma-D-glutamyl-L-lysine + D-Alanyl-D-alanine <=> ADP + Orthophosphate + UDPMurNAc(oyl-L-Ala-D-gamma-Glu-L-Lys-D-Ala-D-Ala) (R04573, EC 6.3.2.10). Catalysed by UDP-N-acetylmuramoyl-tripeptide--D-alanyl-D-alanine ligase: murF (DBT50_0000915).
UDPMurNAc(oyl-L-Ala-D-gamma-Glu-L-Lys-D-Ala-D-Ala) + di-trans,poly-cis-Undecaprenyl phosphate => MurAc(oyl-L-Ala-D-gamma-Glu-L-Lys-D-Ala-D-Ala)-diphospho-undecaprenol. UDPMurNAc(oyl-L-Ala-D-gamma-Glu-L-Lys-D-Ala-D-Ala) + di-trans,poly-cis-Undecaprenyl phosphate <=> UMP + MurAc(oyl-L-Ala-D-gamma-Glu-L-Lys-D-Ala-D-Ala)-diphospho-undecaprenol (R05629, EC 2.7.8.13). Catalysed by phospho-N-acetylmuramoyl-pentapeptide-transferase: mraY (DBT50_009090).
MurAc(oyl-L-Ala-D-gamma-Glu-L-Lys-D-Ala-D-Ala)-diphospho-undecaprenol => Undecaprenyl-diphospho-N-acetylmuramoyl-(N-acetylglucosamine)-L-alanyl-gamma-D-glutamyl-L-lysyl-D-alanyl-D-alanine. MurAc(oyl-L-Ala-D-gamma-Glu-L-Lys-D-Ala-D-Ala)-diphospho-undecaprenol + UDP-N-acetyl-alpha-D-glucosamine <=> Undecaprenyl-diphospho-N-acetylmuramoyl-(N-acetylglucosamine)-L-alanyl-gamma-D-glutamyl-L-lysyl-D-alanyl-D-alanine + UDP (R05662, EC 2.4.1.227). Catalysed by UDP-N-acetylglucosamine--N-acetylmuramyl-(pentapeptide) pyrophosphoryl-undecaprenol N-acetylglucosamine transferase: murG (DBT50_009100).
Undecaprenyl-diphospho-N-acetylmuramoyl-(N-acetylglucosamine)-L-alanyl-gamma-D-glutamyl-L-lysyl-D-alanyl-D-alanine => Undecaprenyl-diphospho-N-acetylmuramoyl-(N-acetylglucosamine)-L-alanyl-D-isoglutaminyl-L-lysyl-D-alanyl-D-alanine. ATP + Undecaprenyl-diphospho-N-acetylmuramoyl-(N-acetylglucosamine)-L-alanyl-gamma-D-glutamyl-L-lysyl-D-alanyl-D-alanine + Ammonia <=> ADP + Orthophosphate + Undecaprenyl-diphospho-N-acetylmuramoyl-(N-acetylglucosamine)-L-alanyl-D-isoglutaminyl-L-lysyl-D-alanyl-D-alanine (R05030, EC 6.3.5.13). Catalysed by lipid II isoglutaminyl synthase (glutamine-hydrolysing): DBT50_003035; lipid II isoglutaminyl synthase (glutamine-hydrolysing): DBT50_003030.
Undecaprenyl-diphospho-N-acetylmuramoyl-(N-acetylglucosamine)-L-alanyl-D-isoglutaminyl-L-lysyl-D-alanyl-D-alanine => Undecaprenyl-diphospho-N-acetylmuramoyl-(N-acetylglucosamine)-L-alanyl-D-isoglutaminyl-L-lysyl-(glycyl)-D-alanyl-D-alanine. Glycyl-tRNA(Gly) + Undecaprenyl-diphospho-N-acetylmuramoyl-(N-acetylglucosamine)-L-alanyl-D-isoglutaminyl-L-lysyl-D-alanyl-D-alanine <=> tRNA(Gly) + Undecaprenyl-diphospho-N-acetylmuramoyl-(N-acetylglucosamine)-L-alanyl-D-isoglutaminyl-L-lysyl-(glycyl)-D-alanyl-D-alanine (R08776, EC 2.3.2.16). Catalysed by peptidoglycan pentaglycine glycine transferase (the first glycine): DBT50_0002470.
Undecaprenyl-diphospho-N-acetylmuramoyl-(N-acetylglucosamine)-L-alanyl-gamma-D-glutamyl-L-lysyl-(L-alanyl)-D-alanyl-D-alanine => Undecaprenyl-diphospho-N-acetylmuramoyl-(N-acetylglucosamine)-L-alanyl-gamma-D-glutamyl-L-lysyl-(L-alanyl-L-alanyl)-D-alanyl-D-alanine. L-Alanyl-tRNA + Undecaprenyl-diphospho-N-acetylmuramoyl-(N-acetylglucosamine)-L-alanyl-gamma-D-glutamyl-L-lysyl-(L-alanyl)-D-alanyl-D-alanine <=> tRNA(Ala) + Undecaprenyl-diphospho-N-acetylmuramoyl-(N-acetylglucosamine)-L-alanyl-gamma-D-glutamyl-L-lysyl-(L-alanyl-L-alanyl)-D-alanyl-D-alanine (R08780, EC 2.3.2.-). Catalysed by alanine adding enzyme: DBT50_008535.
UDP-N-acetylmuramoyl-L-alanyl-gamma-D-glutamyl-meso-2,6-diaminopimelate + D-Alanyl-D-alanine => UDP-N-acetylmuramoyl-L-alanyl-D-glutamyl-6-carboxy-L-lysyl-D-alanyl-D-alanine. ATP + UDP-N-acetylmuramoyl-L-alanyl-gamma-D-glutamyl-meso-2,6-diaminopimelate + D-Alanyl-D-alanine <=> ADP + Orthophosphate + UDP-N-acetylmuramoyl-L-alanyl-D-glutamyl-6-carboxy-L-lysyl-D-alanyl-D-alanine (R04617, EC 6.3.2.10). Catalysed by UDP-N-acetylmuramoyl-tripeptide--D-alanyl-D-alanine ligase: murF.
UDP-N-acetylmuramoyl-L-alanyl-D-glutamyl-6-carboxy-L-lysyl-D-alanyl-D-alanine + di-trans,poly-cis-Undecaprenyl phosphate => Undecaprenyl-diphospho-N-acetylmuramoyl-L-alanyl-D-glutamyl-meso-2,6-diaminopimeloyl-D-alanyl-D-alanine. UDP-N-acetylmuramoyl-L-alanyl-D-glutamyl-6-carboxy-L-lysyl-D-alanyl-D-alanine + di-trans,poly-cis-Undecaprenyl phosphate <=> UMP + Undecaprenyl-diphospho-N-acetylmuramoyl-L-alanyl-D-glutamyl-meso-2,6-diaminopimeloyl-D-alanyl-D-alanine (R05630, EC 2.7.8.13). Catalysed by phospho-N-acetylmuramoyl-pentapeptide-transferase: mraY.
Undecaprenyl-diphospho-N-acetylmuramoyl-L-alanyl-D-glutamyl-meso-2,6-diaminopimeloyl-D-alanyl-D-alanine => Undecaprenyl-diphospho-N-acetylmuramoyl-(N-acetylglucosamine)-L-alanyl-D-glutamyl-meso-2,6-diaminopimeloyl-D-alanyl-D-alanine. Undecaprenyl-diphospho-N-acetylmuramoyl-L-alanyl-D-glutamyl-meso-2,6-diaminopimeloyl-D-alanyl-D-alanine + UDP-N-acetyl-alpha-D-glucosamine <=> Undecaprenyl-diphospho-N-acetylmuramoyl-(N-acetylglucosamine)-L-alanyl-D-glutamyl-meso-2,6-diaminopimeloyl-D-alanyl-D-alanine + UDP (R05032, EC 2.4.1.227). Catalysed by UDP-N-acetylglucosamine--N-acetylmuramyl-(pentapeptide) pyrophosphoryl-undecaprenol N-acetylglucosamine transferase: murG.
UDP-N-acetyl-3-(1-carboxyvinyl)-D-glucosamine => UDP-N-acetylmuramate. UDP-N-acetylmuramate + NADP+ <=> UDP-N-acetyl-3-(1-carboxyvinyl)-D-glucosamine + NADPH + H+ (R03192, EC 1.3.1.98). Catalysed by UDP-N-acetylmuramate dehydrogenase: murB.
D-Alanine <=> D-Alanyl-D-alanine. ATP + 2 D-Alanine <=> ADP + Orthophosphate + D-Alanyl-D-alanine (R01150, EC 6.3.2.4). Catalysed by D-alanine-D-alanine ligase: DBT50_0000920.
di-trans,poly-cis-Undecaprenol => di-trans,poly-cis-Undecaprenyl phosphate. ATP + di-trans,poly-cis-Undecaprenol <=> ADP + di-trans,poly-cis-Undecaprenyl phosphate (R05626, EC 2.7.1.66). Catalysed by undecaprenol kinase: DBT50_004240.
trans,trans-Farnesyl diphosphate => di-trans,poly-cis-Undecaprenyl diphosphate. trans,trans-Farnesyl diphosphate + 8 Isopentenyl diphosphate <=> di-trans,poly-cis-Undecaprenyl diphosphate + 8 Diphosphate (R06447, EC 2.5.1.31). Catalysed by undecaprenyl diphosphate synthase: DBT50_003685.
di-trans,poly-cis-Undecaprenyl diphosphate => di-trans,poly-cis-Undecaprenyl phosphate. di-trans,poly-cis-Undecaprenyl diphosphate + H2O <=> di-trans,poly-cis-Undecaprenyl phosphate + Orthophosphate (R05627, EC 3.6.1.27). Catalysed by undecaprenyl-diphosphatase: DBT50_003015.

Other genes on the map
DBT50_003215: PBP1A family penicillin-binding protein [K05366; EC 2.4.99.28, 3.4.16.4]
DBT50_006000: PBP1A family penicillin-binding protein [K12555; EC 2.4.99.28, 3.4.16.4]
DBT50_008325: FtsW/RodA/SpoVE family cell cycle protein [K03588; EC 2.4.99.28]
DBT50_004820: FtsW/RodA/SpoVE family cell cycle protein [K05837; EC 2.4.99.28]
DBT50_009085: penicillin-binding transpeptidase domain-containing protein [K08724]
DBT50_008680: penicillin-binding transpeptidase domain-containing protein [K21465]
DBT50_0002445: serine hydrolase [K07258; EC 3.4.16.4]
DBT50_008055: M15 family metallopeptidase [K07260; EC 3.4.17.14]
DBT50_005715: transglycosylase domain-containing protein [K03693]
